Quorum sensing - Fictibacillus phosphorivorans
KEGG pathway fpn02024
Organism: Fictibacillus phosphorivorans (Prokaryotes > Bacteria > Bacilli > Fictibacillus)
The steps and any description are KEGG's general ones. This genome's genes are matched to them by orthology.
Class: Cellular Processes > Cellular community - prokaryotes

Interactions and regulation (reference wiring, genes placed by orthology):
* ABE65_014685 [luxS] is linked to R-THMF (relation type not given).
* ABE65_020245 [spo0F] activates ABE65_013745 [spo0A] by phosphorylation.
* ABE65_014950 [spo0B] activates ABE65_013745 [spo0A] by phosphorylation.

Genes:
* ABE65_014685: S-ribosylhomocysteinase [K07173; EC 4.4.1.21]
* ABE65_009080: RNA chaperone Hfq [K03666]
* ABE65_017225: anthranilate synthase [K01657; EC 4.1.3.27]
* ABE65_005580: ABC transporter substrate-binding protein [K02055]
* ABE65_012665: ABC transporter substrate-binding protein [K02055]
* ABE65_005585: ABC transporter permease [K02053]
* ABE65_012680: ABC transporter permease [K02053]
* ABE65_005590: hypothetical protein [K02052]
* ABE65_012685: ABC transporter ATP-binding protein [K02052]
* ABE65_002385: branched chain amino acid ABC transporter substrate-binding protein [K01999]
* ABE65_002390: ABC transporter permease [K01997]
* ABE65_002395: branched-chain amino acid ABC transporter permease [K01998]
* ABE65_002400: ABC transporter ATP-binding protein [K01995]
* ABE65_002405: ABC transporter ATP-binding protein [K01996]
* ABE65_001570: AMP-dependent synthetase [K01897; EC 6.2.1.3]
* ABE65_015295: long-chain fatty acid--CoA ligase [K01897; EC 6.2.1.3]
* ABE65_020650: Crp/Fnr family transcriptional regulator [K10914]
* ABE65_003300: GTP cyclohydrolase [K01497; EC 3.5.4.25]
* ABE65_003295: bifunctional diaminohydroxyphosphoribosylaminopyrimidine deaminase/5-amino-6-(5-phosphoribosylamino)uracil reductase [K11752; EC 3.5.4.26, 1.1.1.193]
* ABE65_005730: hypothetical protein [K09936]
* ABE65_005740: hypothetical protein [K09936]
* ABE65_010690: hypothetical protein [K09936]
* ABE65_010695: hypothetical protein [K09936]
* ABE65_007460: peptide ABC transporter substrate-binding protein [K15580]
* ABE65_007465: peptide ABC transporter permease [K15581]
* ABE65_007470: peptide ABC transporter permease [K15582]
* ABE65_007475: peptide ABC transporter ATP-binding protein [K15583]
* ABE65_007480: oligopeptide ABC transporter ATP-binding protein OppF [K10823]
* ABE65_002605: peptide ABC transporter substrate-binding protein [K02035]
* ABE65_012835: ABC transporter substrate-binding protein [K02035]
* ABE65_019690: ABC transporter substrate-binding protein [K02035]
* ABE65_000990: hypothetical protein [K02033]
* ABE65_001540: hypothetical protein [K02033]
* ABE65_002610: peptide ABC transporter permease [K02033]
* ABE65_002655: hypothetical protein [K02033]
* ABE65_011525: hypothetical protein [K02033]
* ABE65_012830: nickel ABC transporter permease subunit NikB [K02033]
* ABE65_016945: hypothetical protein [K02033]
* ABE65_019700: peptide ABC transporter permease [K02033]
* ABE65_000995: hypothetical protein [K02034]
* ABE65_001535: hypothetical protein [K02034]
* ABE65_002615: peptide ABC transporter permease [K02034]
* ABE65_002650: hypothetical protein [K02034]
* ABE65_005030: hypothetical protein [K02034]
* ABE65_011310: hypothetical protein [K02034]
* ABE65_011520: hypothetical protein [K02034]
* nikC (ABE65_012825): nickel ABC transporter permease subunit NikC [K02034]
* ABE65_016935: hypothetical protein [K02034]
* ABE65_016940: hypothetical protein [K02034]
* ABE65_019695: diguanylate cyclase [K02034]
* ABE65_001530: hypothetical protein [K02031]
* ABE65_002595: peptide ABC transporter ATP-binding protein [K02031]
* ABE65_011315: hypothetical protein [K02031]
* ABE65_019685: peptide ABC transporter ATP-binding protein [K02031]
* ABE65_001525: peptide ABC transporter substrate-binding protein [K02032]
* ABE65_002600: dipeptide/oligopeptide/nickel ABC transporter ATP-binding protein [K02032]
* ABE65_012815: peptide ABC transporter ATP-binding protein [K02032]
* ABE65_019680: peptide ABC transporter substrate-binding protein [K02032]
* ABE65_019750: hypothetical protein [K03217]
* ABE65_021300: OxaA precursor [K03217]
* ABE65_018310: hypothetical protein [K14645; EC 3.4.21.-]
* ABE65_006120: hypothetical protein [K02250]
* ABE65_010870: hypothetical protein [K02250]
* ABE65_000525: preprotein translocase subunit SecE [K03073]
* ABE65_017145: preprotein translocase subunit SecG [K03075]
* ABE65_000700: preprotein translocase subunit SecY [K03076]
* ABE65_014870: preprotein translocase subunit YajC [K03210]
* ABE65_017875: preprotein translocase subunit SecA [K03070; EC 7.4.2.8]
* secA (ABE65_018225): accessory Sec system translocase SecA2 [K03070; EC 7.4.2.8]
* ABE65_008490: signal recognition particle-docking protein FtsY [K03110]
* ABE65_008500: signal recognition particle protein [K03106; EC 3.6.5.4]
* ABE65_017440: hypothetical protein [K07692]
* ABE65_018120: DNA-binding response regulator [K07692]
* ABE65_020245: two-component system response regulator [K02490]
* ABE65_014950: hypothetical protein [K06375; EC 2.7.-.-]
* ABE65_013745: sporulation transcription factor Spo0A [K07699]
* ABE65_001715: peptidase M4 [K08777; EC 3.4.24.-]
* ABE65_001720: hypothetical protein [K20480]
* ABE65_017850: hypothetical protein [K20480]
* ABE65_011280: hypothetical protein [K20486; EC 3.4.21.-]
